IMP biosynthesis via salvage pathway in Micromonospora krabiensis

Class: Purine metabolism. Proteins placed by automatic annotation (unreviewed entries).

Sub-pathway: IMP from hypoxanthine
Step 1 of 1: hypoxanthine phosphoribosyltransferase (EC 2.4.2.8). Genes: GA0070620_4749 (A0A1C3N9D4)
  IMP + diphosphate = hypoxanthine + 5-phospho-alpha-D-ribose 1-diphosphate [RHEA:17973]
  GMP + diphosphate = guanine + 5-phospho-alpha-D-ribose 1-diphosphate [RHEA:25424]
